# Phytohormone action > auxin > conjugation and degradation > indole-3-acetic acid-amido synthetase

Organism: Spirodela polyrhiza
Source: MapMan bin assignment (MapMan store resource 545)

Genes assigned to this bin (2):
- spipo2g0094200
- spipo7g0009300

Identifier: 11.2.3.1
Parent bin: Phytohormone action > auxin > conjugation and degradation
